Pathway: Glycosylphosphatidylinositol (GPI)-anchor biosynthesis - Monoraphidium neglectum
KEGG pathway mng00563
Organism: Monoraphidium neglectum (Eukaryotes > Plants > Green algae > Chlorophyceae)
Genes are placed on KEGG's reference pathway by orthology. The organism may not use every step.
Class: Metabolism > Glycan biosynthesis and metabolism

Cell surface proteins can be attached to the cell membrane via the glycolipid structure called glycosylphosphatidylinositol (GPI) anchor. Hundreds of GPI-anchored proteins have been identified in many eukaryotes ranging from protozoa and fungi to mammals. All protein-linked GPI anchors share a common core structure, characterized by the substructure Man (a1-4) GlcN (a1-6) myo-inositol-1P-lipid. Biosynthesis of GPI anchors proceeds in three stages: (i) preassembly of a GPI precursor in the ER membrane, (ii) attachment of the GPI to the C-terminus of a newly synthesized protein in the lumen of the ER, and (iii) lipid remodeling and/or carbohydrate side-chain modifications in the ER and the Golgi. Defects of GPI anchor biosynthesis gene result in a genetic disorder, paroxysmal nocturnal hemoglobinuria.

Reactions:
1-Phosphatidyl-D-myo-inositol => (GlcNAc)1 (Ino-P)1. UDP-N-acetyl-D-glucosamine + 1-Phosphatidyl-D-myo-inositol <=> UDP + G00143 (R05916, EC 2.4.1.198). Catalysed by phosphatidylinositol N-acetylglucosaminyltransferase subunit A: MNEG_9591.
(GlcNAc)1 (Ino-P)1 => (GlcN)1 (Ino-P)1. G00143 + H2O <=> G00144 + Acetate (R05917, EC 3.5.1.89). Catalysed by N-acetylglucosaminylphosphatidylinositol deacetylase: MNEG_9538.
(GlcN)1 (Ino-P)1 => (GlcN)1 (Ino(acyl)-P)1. G00144 + Palmitoyl-CoA <=> G00145 + CoA (R05918, EC 2.3.-.-). Catalysed by glucosaminylphosphatidylinositol acyltransferase: MNEG_5891.
(GlcN)1 (Ino(acyl)-P)1 => (GlcN)1 (Ino(acyl)-P)1 (Man)1. Dolichyl phosphate D-mannose + G00145 <=> Dolichyl phosphate + G00146 (R05919, EC 2.4.1.-). Catalysed by GPI mannosyltransferase 1 subunit M: MNEG_3849.
C22963 => C22964. C22963 + H2O <=> C22964 + Unsaturated fatty acid (R13394, EC 3.1.1.-). Catalysed by post-GPI attachment to proteins factor 3: MNEG_8435.
C22966 => C22967. C22966 + H2O <=> C22967 + Unsaturated fatty acid (R13395, EC 3.1.1.-). Catalysed by post-GPI attachment to proteins factor 3: MNEG_8435.
Cerotoyl-CoA + C22967 => C22968. C22967 + Cerotoyl-CoA <=> C22968 + CoA (R13397). Catalysed by membrane-bound O-acyltransferase GUP1_2: MNEG_2469.

Other genes on the map:
MNEG_5144: glycosylphosphatidylinositoltransamidase [K05289]
MNEG_2312: hypothetical protein [K05290]
MNEG_9432: hypothetical protein [K05291]
MNEG_8629: GPI transamidase component PIG-T [K05292]
MNEG_5618: Phosphatidylinositol glycan anchor biosynthesis class U protein [K05293]
